Organism: Streptococcus pluranimalium. Proteins placed by automatic annotation (unreviewed entries).

Member: tRNA uracil 4-sulfurtransferase (EC 2.8.1.4). Genes: thiI (C0J00_05995, A0A2L0D4C9)
  [ThiI sulfur-carrier protein]-S-sulfanyl-L-cysteine + a uridine in tRNA + 2 reduced [2Fe-2S]-[ferredoxin] + ATP + H(+) = [ThiI sulfur-carrier protein]-L-cysteine + a 4-thiouridine in tRNA + 2 oxidized [2Fe-2S]-[ferredoxin] + AMP + diphosphate [RHEA:24176]
  [ThiS sulfur-carrier protein]-C-terminal Gly-Gly-AMP + S-sulfanyl-L-cysteinyl-[cysteine desulfurase] + AH2 = [ThiS sulfur-carrier protein]-C-terminal-Gly-aminoethanethioate + L-cysteinyl-[cysteine desulfurase] + A + AMP + 2 H(+) [RHEA:43340]

Pathway: thiamine diphosphate biosynthesis (cofactor biosynthesis) in Streptococcus pluranimalium.
